A KEGG organism pathway
Organism: Streptomyces changanensis (Prokaryotes > Bacteria > Actinomycetota > Streptomyces)
Genes are placed on KEGG's reference pathway by orthology. The organism may not use every step.

## Genes
rpsA (NRO40_06640): 30S ribosomal protein S1 [K02945]
rpsB (NRO40_21795): 30S ribosomal protein S2 [K02967]
rpsC (NRO40_17940): 30S ribosomal protein S3 [K02982]
rpsD (NRO40_04330): 30S ribosomal protein S4 [K02986]
rpsE (NRO40_17995): 30S ribosomal protein S5 [K02988]
rpsF (NRO40_14965): 30S ribosomal protein S6 [K02990]
rpsG (NRO40_17870): 30S ribosomal protein S7 [K02992]
rpsH (NRO40_17980): 30S ribosomal protein S8 [K02994]
rpsI (NRO40_18075): 30S ribosomal protein S9 [K02996]
rpsJ (NRO40_17905): 30S ribosomal protein S10 [K02946]
rpsK (NRO40_18040): 30S ribosomal protein S11 [K02948]
rpsL (NRO40_17865): 30S ribosomal protein S12 [K02950]
rpsM (NRO40_18035): 30S ribosomal protein S13 [K02952]
rpsN (NRO40_16650): 30S ribosomal protein S14 [K02954]
NRO40_17975: type Z 30S ribosomal protein S14 [K02954]
rpsO (NRO40_22165): 30S ribosomal protein S15 [K02956]
rpsP (NRO40_21710): 30S ribosomal protein S16 [K02959]
rpsQ (NRO40_17955): 30S ribosomal protein S17 [K02961]
rpsR (NRO40_14975): 30S ribosomal protein S18 [K02963]
rpsR (NRO40_16675): 30S ribosomal protein S18 [K02963]
rpsS (NRO40_17930): 30S ribosomal protein S19 [K02965]
rpsT (NRO40_09180): 30S ribosomal protein S20 [K02968]
rplA (NRO40_17835): 50S ribosomal protein L1 [K02863]
rplB (NRO40_17925): 50S ribosomal protein L2 [K02886]
rplC (NRO40_17910): 50S ribosomal protein L3 [K02906]
rplD (NRO40_17915): 50S ribosomal protein L4 [K02926]
rplE (NRO40_17970): 50S ribosomal protein L5 [K02931]
rplF (NRO40_17985): 50S ribosomal protein L6 [K02933]
rplL (NRO40_17850): 50S ribosomal protein L7/L12 [K02935]
rplI (NRO40_14980): 50S ribosomal protein L9 [K02939]
rplJ (NRO40_17845): 50S ribosomal protein L10 [K02864]
rplK (NRO40_17830): 50S ribosomal protein L11 [K02867]
rplM (NRO40_18070): 50S ribosomal protein L13 [K02871]
rplN (NRO40_17960): 50S ribosomal protein L14 [K02874]
rplO (NRO40_18005): 50S ribosomal protein L15 [K02876]
rplP (NRO40_17945): 50S ribosomal protein L16 [K02878]
rplQ (NRO40_18050): 50S ribosomal protein L17 [K02879]
rplR (NRO40_17990): 50S ribosomal protein L18 [K02881]
rplS (NRO40_21730): 50S ribosomal protein L19 [K02884]
rplT (NRO40_04790): 50S ribosomal protein L20 [K02887]
rplU (NRO40_09335): 50S ribosomal protein L21 [K02888]
rplV (NRO40_17935): 50S ribosomal protein L22 [K02890]
rplW (NRO40_17920): 50S ribosomal protein L23 [K02892]
rplX (NRO40_17965): 50S ribosomal protein L24 [K02895]
NRO40_12040: 50S ribosomal protein L25/general stress protein Ctc [K02897]
rpmA (NRO40_09330): 50S ribosomal protein L27 [K02899]
rpmB (NRO40_16655): 50S ribosomal protein L28 [K02902]
rpmB (NRO40_21570): 50S ribosomal protein L28 [K02902]
rpmC (NRO40_17950): 50S ribosomal protein L29 [K02904]
rpmD (NRO40_18000): 50S ribosomal protein L30 [K02907]
NRO40_16665: type B 50S ribosomal protein L31 [K02909]
rpmE (NRO40_20620): 50S ribosomal protein L31 [K02909]
rpmF (NRO40_21605): 50S ribosomal protein L32 [K02911]
rpmF (NRO40_26840): 50S ribosomal protein L32 [K02911]
rpmG (NRO40_16660): 50S ribosomal protein L33 [K02913]
rpmG (NRO40_17785): 50S ribosomal protein L33 [K02913]
rpmH (NRO40_14840): 50S ribosomal protein L34 [K02914]
rpmI (NRO40_04795): 50S ribosomal protein L35 [K02916]
rpmJ (NRO40_18030): 50S ribosomal protein L36 [K02919]

Name of this pathway: Ribosome - Streptomyces changanensis
KEGG pathway schg03010
Class: Genetic Information Processing > Translation
